Tetrahydrofolate interconversion in Kangiella geojedonensis

Class: One-carbon metabolism. Proteins placed by automatic annotation (unreviewed entries).

Member: glycine hydroxymethyltransferase (EC 2.1.2.1). Genes: glyA (TQ33_1894, A0A0F6TRN9)
  (6R)-5,10-methylene-5,6,7,8-tetrahydrofolate + glycine + H2O = (6S)-5,6,7,8-tetrahydrofolate + L-serine [RHEA:15481]
Member: methylenetetrahydrofolate reductase (NADH) (EC 1.5.1.54); methylenetetrahydrofolate reductase [NAD(P)H] (EC 1.5.1.20). Genes: TQ33_1293 (A0A0F6RC95)
  (6S)-5-methyl-5,6,7,8-tetrahydrofolate + NAD(+) = (6R)-5,10-methylene-5,6,7,8-tetrahydrofolate + NADH + H(+) [RHEA:19821]
Member: methenyltetrahydrofolate cyclohydrolase (EC 3.5.4.9); methylenetetrahydrofolate dehydrogenase (NADP(+)) (EC 1.5.1.5). Genes: folD (TQ33_0582, A0A0F6RBH4)
  (6R)-5,10-methenyltetrahydrofolate + H2O = (6R)-10-formyltetrahydrofolate + H(+) [RHEA:23700]
  (6R)-5,10-methylene-5,6,7,8-tetrahydrofolate + NADP(+) = (6R)-5,10-methenyltetrahydrofolate + NADPH [RHEA:22812]
